L-tryptophan degradation via kynurenine pathway in Paraburkholderia dinghuensis

Class: Amino-acid degradation. Proteins placed by automatic annotation (unreviewed entries).

Sub-pathway: L-kynurenine from L-tryptophan
Step 1 of 2: tryptophan 2,3-dioxygenase (EC 1.13.11.11). Genes: kynA (D1Y85_19100, A0A3N6MKZ7)
  L-tryptophan + O2 = N-formyl-L-kynurenine [RHEA:24536]
Step 2 of 2: arylformamidase (EC 3.5.1.9). Genes: kynB (D1Y85_19090, A0A3N6MKF8)
  N-formyl-L-kynurenine + H2O = L-kynurenine + formate + H(+) [RHEA:13009]
